AGORA2 Proteus vulgaris FDAARGOS 556: genome-scale metabolic model of Proteus vulgaris FDAARGOS 556 (version 2.01)
AGORA2 reconstructs the metabolism of human-associated microbes: drafts from KBase/ModelSEED refined with the DEMETER pipeline (Heinken et al. 2023, PMID 36658342).

The model has 1480 reactions, 1268 metabolites and 714 genes. Metabolites by compartment: cytoplasm 996, extracellular 136, periplasm 136.
Reactions are grouped by the subsystem they have in other AGORA2 strains.

Subsystems (reactions, genes):
- Transport, periplasmatic: 295, 0
- Glycerophospholipid metabolism: 184, 33
- Exchange/demand reaction: 146, 104
- Fatty acid synthesis: 119, 11
- Nucleotide interconversion: 66, 41
- Cell wall biosynthesis: 32, 17
- Glycolysis/gluconeogenesis: 30, 32
- Lipopolysaccharide biosynthesis: 30, 21
- Valine, leucine, and isoleucine metabolism: 25, 21
- Glycine, serine, alanine, and threonine metabolism: 25, 26
- Pentose phosphate pathway: 25, 28
- Folate metabolism: 23, 19
- Pyrimidine synthesis: 23, 19
- Ubiquinone and other terpenoid-quinone biosynthesis: 22, 14
- Arginine and proline metabolism: 21, 28
- Methionine and cysteine metabolism: 21, 19
- Pyruvate metabolism: 21, 30
- Respiration: 20, 24
- Citric acid cycle: 18, 20
- Peptide metabolism: 18, 7
- Terpenoid backbone biosynthesis: 15, 9
- NAD metabolism: 14, 14
- Vitamin B6 metabolism: 13, 9
- Aminosugar metabolism: 13, 13
- Purine synthesis: 13, 14
- Starch and sucrose metabolism: 13, 7
- Purine catabolism: 12, 12
- Vitamin B2 metabolism: 12, 13
- Pyrimidine catabolism: 12, 9
- Vitamin B12 metabolism: 11, 5
- CoA synthesis: 11, 10
- Tryptophan metabolism: 10, 9
- Fatty acid oxidation: 10, 6
- Histidine metabolism: 10, 8
- Phenylalanine metabolism: 10, 14
- Alanine and aspartate metabolism: 9, 13
- Glutamate metabolism: 9, 11
- Heme synthesis: 9, 8
- Thiamine metabolism: 8, 8
- Lysine metabolism: 8, 7
- Glutathione metabolism: 7, 11
- Urea cycle: 6, 8
- Galactose metabolism: 6, 7
- Propanoate metabolism: 5, 9
- Biotin metabolism: 5, 8
- Glyoxylate and dicarboxylate metabolism: 5, 8
- Sulfur metabolism: 5, 7
- Unassigned: 5, 5
- Butanoate metabolism: 4, 6
- Nucleotide salvage pathway: 4, 4
- Cholesterol metabolism: 4, 3
- Pentose and glucuronate interconversions: 3, 3
- Fructose and mannose metabolism: 3, 3
- Inositol phosphate metabolism: 3, 1
- Tyrosine metabolism: 3, 7
- ROS detoxification: 3, 5
- Others: 2, 2
- Nucleotide sugar metabolism: 2, 2
- tRNA Charging: 2, 2
- Drug metabolism: 2, 0
- Nitrogen metabolism: 2, 1
- Plant polysaccharide degradation: 2, 2
- Benzoate degradation: 1, 1
- Carbon fixation pathways in prokaryotes: 1, 2
- Aminobenzoate degradation: 1, 3
- Beta-alanine metabolism: 1, 1
- Tetrahydrobiopterin metabolism: 1, 1
- Miscellaneous: 1, 1
- Squalene and cholesterol synthesis: 1, 1
- Oxidative phosphorylation: 1, 1
- Lipoate metabolism: 1, 2
- Selenoamino acid metabolism: 1, 1
- Reactions with no subsystem: 1, 0